Inorganic Ion Transport and Metabolism in Haloterrigena turkmenica DSM 5511
Subsystem of KBase model GCF_000025325.1, a genome-scale metabolic model of Haloterrigena turkmenica DSM 5511. It holds 7 reactions and 18 genes.
The model file names no subsystems; reactions are grouped by the subsystem or pathway that their identifiers have in BiGG, VMH, KEGG or MetaCyc, so a group may be only a fragment of its pathway.

- H+ [extracellular space] + Nitrite [extracellular space] <=> H+ [cytosol] + Nitrite [cytosol]. nitrite transport in via proton symport, reversible, encoded by HTUR_RS00840 and HTUR_RS17870.
- H2O [cytosol] + ATP [cytosol] + Cd2+ [cytosol] => ADP [cytosol] + Phosphate [cytosol] + H+ [cytosol] + Cd2+ [extracellular space]. Cadmium-translocating P-type ATPase (EC 3.6.3.3, 3.6.3.46, 3.A.3.-.-), encoded by HTUR_RS00710 and HTUR_RS02315 and HTUR_RS00675 and HTUR_RS10810 and HTUR_RS20835 and HTUR_RS16630 and HTUR_RS04570.
- H2O [cytosol] + ATP [cytosol] + Phosphate [extracellular space] <=> ADP [cytosol] + 2 Phosphate [cytosol] + H+ [cytosol]. phosphate-transporting ATPase (EC 3.6.3.27, 3.A.1.7.-, 7.3.2.1), encoded by pstB and pstB and HTUR_RS16965 and HTUR_RS12230 and pstC and pstB and pstC and pstA and HTUR_RS16975.
- H2O [cytosol] + ATP [cytosol] + Zn2+ [extracellular space] => ADP [cytosol] + Phosphate [cytosol] + Zn2+ [cytosol] + H+ [cytosol]. zinc transport via ABC system (EC 3.A.1.15.-, 7.2.2.s), encoded by HTUR_RS08010 and HTUR_RS08015 and HTUR_RS08005.
- H2O [cytosol] + ATP [cytosol] + fe3 [extracellular space] => ADP [cytosol] + Phosphate [cytosol] + H+ [cytosol] + fe3 [cytosol]. ATP phosphohydrolase (ferric-ion-transporting) (EC 3.6.3.30, 7.2.2.e), no gene assigned.
- H2O [cytosol] + ATP [cytosol] + Hg2+ [cytosol] => ADP [cytosol] + Phosphate [cytosol] + H+ [cytosol] + Hg2+ [extracellular space]. Mercury (Hg+2) ABC transporter, encoded by HTUR_RS16630 and HTUR_RS00710 and HTUR_RS02315 and HTUR_RS00675 and HTUR_RS20835 and HTUR_RS10810 and HTUR_RS04570.
- Sulfate + H+ => 2 O2 + H2S in the cytosol. Hydrogen sulfide oxidation, no gene assigned.

Genes: HTUR_RS00840, HTUR_RS17870, HTUR_RS00710, HTUR_RS02315, HTUR_RS00675, HTUR_RS10810, HTUR_RS20835, HTUR_RS16630, HTUR_RS04570, pstB, HTUR_RS16965, HTUR_RS12230, pstC, pstA, HTUR_RS16975, HTUR_RS08010, HTUR_RS08015, HTUR_RS08005